Organism: Falsochrobactrum ovis. Proteins placed by automatic annotation (unreviewed entries).

Member: dTDP-4-dehydrorhamnose 3,5-epimerase (EC 5.1.3.13). Genes: C7374_102203 (A0A364JXM2)
  dTDP-4-dehydro-6-deoxy-alpha-D-glucose = dTDP-4-dehydro-beta-L-rhamnose [RHEA:16969]
Member: dTDP-4-dehydrorhamnose reductase (EC 1.1.1.133). Genes: C7374_102205 (A0A364JXN2)
  dTDP-beta-L-rhamnose + NADP(+) = dTDP-4-dehydro-beta-L-rhamnose + NADPH + H(+) [RHEA:21796]

Pathway: dTDP-L-rhamnose biosynthesis (carbohydrate biosynthesis) in Falsochrobactrum ovis.
